Organism: Serpentinimonas raichei. Proteins placed by automatic annotation (unreviewed entries).

Member: preQ1 synthase (EC 1.7.1.13). Genes: queF (SRAA_1517, A0A060NHK4)
  7-aminomethyl-7-carbaguanine + 2 NADP(+) = 7-cyano-7-carbaguanine + 2 NADPH + 3 H(+) [RHEA:13409]
Member: tRNA-guanosine(34) preQ1 transglycosylase (EC 2.4.2.29). Genes: tgt (SRAA_2353, A0A060NKH3)
  7-aminomethyl-7-carbaguanine + guanosine(34) in tRNA = 7-aminomethyl-7-carbaguanosine(34) in tRNA + guanine [RHEA:24104]
Member: S-adenosylmethionine:tRNA ribosyltransferase-isomerase (EC 2.4.99.17). Genes: queA (SRAA_2356, A0A060NLE7)
  7-aminomethyl-7-carbaguanosine(34) in tRNA + S-adenosyl-L-methionine = epoxyqueuosine(34) in tRNA + adenine + L-methionine + 2 H(+) [RHEA:32155]
Member: epoxyqueuosine reductase (EC 1.17.99.6). Genes: queG (SRAA_0879, A0A060NMJ1)
  epoxyqueuosine(34) in tRNA + AH2 = queuosine(34) in tRNA + A + H2O [RHEA:32159]

Pathway: tRNA-queuosine biosynthesis (trna modification) in Serpentinimonas raichei.
